Two-component system - Streptomyces finlayi
KEGG pathway sfiy02020
Organism: Streptomyces finlayi (Prokaryotes > Bacteria > Actinomycetota > Streptomyces)
Projected from a reference pathway through KEGG orthologs, so not all of it need apply to this organism.
Class: Environmental Information Processing > Signal transduction

Two-component signal transduction systems enable bacteria to sense, respond, and adapt to changes in their environment or in their intracellular state. Each two-component system consists of a sensor protein-histidine kinase (HK) and a response regulator (RR). In the prototypical two-component pathway, the sensor HK phosphorylates its own conserved His residue in response to a signal(s) in the environment. Subsequently, the phosphoryl group of HK is transferred onto a specific Asp residue on the RR. The activated RR can then effect changes in cellular physiology, often by regulating gene expression. Two-component pathways thus often enable cells to sense and respond to stimuli by inducing changes in transcription.

Interactions and regulation (reference wiring, genes placed by orthology)
- Key: -> activation, -| inhibition, => induced expression, =| repressed expression, --- binding, -+- dissociation, ..> indirect effect, -/- lost interaction, ... state change.
- Orthophosphate is linked to F0344_15670 [senX3] (relation type not given)
- F0344_15670 [senX3] -> F0344_15665 [regX3] (phosphorylation)
- F0344_15665 [regX3] => pstS/F0344_19005 [pstS]/F0344_33765 [pstS]; F0344_15670 [senX3]
- Potassium cation -> F0344_06830 [kdpD]
- F0344_06830 [kdpD] -> F0344_06825 [kdpE] (phosphorylation)
- F0344_15925 [mprB] -> F0344_15920 [mprA] (phosphorylation)
- F0344_15920 [mprA] => F0344_11290 [pepD]/F0344_15910 [pepD]/F0344_17220 [pepD]
- CO is linked to F0344_01050 [devS]/F0344_17520 [devS] (relation type not given)
- F0344_01050 [devS]/F0344_17520 [devS] -> F0344_00865 [devR]/F0344_01025 [devR]/F0344_18215 [devR] (phosphorylation)
- Nitric oxide is linked to F0344_01050 [devS]/F0344_17520 [devS] (relation type not given)
- F0344_12900 [mtrB]/F0344_22400 [mtrB] -> F0344_22395 [mtrA] (phosphorylation)
- F0344_22395 [mtrA] => dnaA
- F0344_08805 [glnD] -> F0344_08810 [glnB]

Genes
- F0344_27000: alkaline phosphatase [K01113; EC 3.1.3.1]
- F0344_28040: alkaline phosphatase [K01113; EC 3.1.3.1]
- F0344_31940: alkaline phosphatase [K01113; EC 3.1.3.1]
- F0344_15670: two-component sensor histidine kinase [K07768; EC 2.7.13.3]
- F0344_15665: response regulator [K07776]
- pstS (F0344_15975): phosphate ABC transporter substrate-binding protein PstS [K02040]
- F0344_19005: phosphate ABC transporter substrate-binding protein [K02040]
- pstS (F0344_23820): phosphate ABC transporter substrate-binding protein PstS [K02040]
- F0344_33765: hypothetical protein [K02040]
- uraH (F0344_04430): hydroxyisourate hydrolase [K07127; EC 3.5.2.17]
- whiG (F0344_08705): RNA polymerase sigma factor WhiG [K02405]
- F0344_06830: DUF4118 domain-containing protein [K07646; EC 2.7.13.3]
- F0344_06825: response regulator [K07667]
- F0344_28765: heme A synthase [K02259; EC 1.17.99.9]
- F0344_15925: HAMP domain-containing protein [K07653; EC 2.7.13.3]
- F0344_15920: response regulator [K07669]
- F0344_11290: PDZ domain-containing protein [K08372; EC 3.4.21.-]
- F0344_15910: trypsin-like serine protease [K08372; EC 3.4.21.-]
- F0344_17220: PDZ domain-containing protein [K08372; EC 3.4.21.-]
- F0344_12900: HAMP domain-containing protein [K07654; EC 2.7.13.3]
- F0344_22400: HAMP domain-containing protein [K07654; EC 2.7.13.3]
- F0344_22395: response regulator [K07670]
- dnaA (F0344_17805): chromosomal replication initiator protein DnaA [K02313]
- F0344_31485: D-alanyl-D-alanine dipeptidase [K08641; EC 3.4.13.22]
- F0344_27125: hypothetical protein [K18353]
- F0344_06630: FtsX-like permease family protein [K09813]
- F0344_11680: FtsX-like permease family protein [K09813]
- F0344_06635: ATP-binding cassette domain-containing protein [K09814; EC 7.6.2.-]
- F0344_11685: ATP-binding cassette domain-containing protein [K09814; EC 7.6.2.-]
- F0344_03870: CoA ester lyase [K01644; EC 4.1.3.34]
- F0344_28230: CoA ester lyase [K01644; EC 4.1.3.34]
- F0344_10520: NAD-dependent malic enzyme [K00027; EC 1.1.1.38]
- F0344_22650: NAD-dependent malic enzyme [K00027; EC 1.1.1.38]
- F0344_06495: nitrate reductase subunit alpha [K00370; EC 1.7.5.1, 1.7.99.-]
- F0344_06545: nitrate reductase subunit alpha [K00370; EC 1.7.5.1, 1.7.99.-]
- narH (F0344_06500): nitrate reductase subunit beta [K00371; EC 1.7.5.1, 1.7.99.-]
- narH (F0344_06550): nitrate reductase subunit beta [K00371; EC 1.7.5.1, 1.7.99.-]
- narI (F0344_06510): respiratory nitrate reductase subunit gamma [K00374; EC 1.7.5.1, 1.7.99.-]
- narI (F0344_06560): respiratory nitrate reductase subunit gamma [K00374; EC 1.7.5.1, 1.7.99.-]
- narJ (F0344_06505): nitrate reductase molybdenum cofactor assembly chaperone [K00373]
- narJ (F0344_06555): nitrate reductase molybdenum cofactor assembly chaperone [K00373]
- F0344_26850: response regulator [K07693]
- F0344_01050: GAF domain-containing protein [K07682; EC 2.7.13.3]
- F0344_17520: GAF domain-containing protein [K07682; EC 2.7.13.3]
- F0344_00865: response regulator [K07695]
- F0344_01025: response regulator [K07695]
- F0344_18215: response regulator [K07695]
- F0344_12095: hypothetical protein [K02651]
- cpaB (F0344_12140): Flp pilus assembly protein CpaB [K02279]
- F0344_12135: AAA family ATPase [K02282]
- F0344_12120: CpaF family protein [K02283; EC 7.4.2.8]
- F0344_19500: TadA family conjugal transfer-associated ATPase [K02283; EC 7.4.2.8]
- F0344_12115: hypothetical protein [K12510]
- F0344_19505: type II secretion protein F [K12510]
- F0344_12110: type II secretion system F family protein [K12511]
- F0344_19510: hypothetical protein [K12511]
- F0344_08805: [protein-PII] uridylyltransferase [K00990; EC 2.7.7.59]
- F0344_08810: P-II family nitrogen regulator [K04751]
- F0344_19700: glutamine synthetase [K01915; EC 6.3.1.2]
- glnA (F0344_27165): type I glutamate--ammonia ligase [K01915; EC 6.3.1.2]
- F0344_27360: glutamine synthetase [K01915; EC 6.3.1.2]
- glnA (F0344_27435): type I glutamate--ammonia ligase [K01915; EC 6.3.1.2]
- F0344_30420: glutamine synthetase [K01915; EC 6.3.1.2]
- F0344_02850: acetyl-CoA C-acetyltransferase [K00626; EC 2.3.1.9]
- F0344_04965: acetyl-CoA C-acyltransferase [K00626; EC 2.3.1.9]
- F0344_09815: acetyl-CoA C-acyltransferase [K00626; EC 2.3.1.9]
- F0344_20900: acetyl-CoA C-acetyltransferase [K00626; EC 2.3.1.9]
- F0344_21955: acetyl-CoA C-acetyltransferase [K00626; EC 2.3.1.9]
- F0344_33675: thiolase domain-containing protein [K00626; EC 2.3.1.9]
- F0344_09660: cation:dicarboxylase symporter family transporter [K11103]
- F0344_19425: cyclic nucleotide-binding domain-containing protein [K10914]
- glsA (F0344_33545): glutaminase A [K01425; EC 3.5.1.2]
- F0344_17535: cytochrome ubiquinol oxidase subunit I [K00425; EC 7.1.1.7]
- cydB (F0344_17530): cytochrome d ubiquinol oxidase subunit II [K00426; EC 7.1.1.7]
- F0344_09975: protein-tyrosine-phosphatase [K25307; EC 3.1.3.48]
- F0344_09510: cellulase family glycosylhydrolase [K01179; EC 3.2.1.4]
- F0344_09515: glycosyl hydrolase family 5 [K01179; EC 3.2.1.4]
- F0344_09750: endoglucanase [K01179; EC 3.2.1.4]
- F0344_23205: endoglucanase [K01179; EC 3.2.1.4]
- F0344_33735: cellulose 1,4-beta-cellobiosidase [K19668; EC 3.2.1.91]
